Glycolate biosynthesis in Microvirga subterranea

Class: Organic acid metabolism. Proteins placed by automatic annotation (unreviewed entries).

Sub-pathway: glycolate from 2-phosphoglycolate
Step 1 of 1: phosphoglycolate phosphatase (EC 3.1.3.18). Genes: DES45_106322 (A0A370HIH9), DES45_104284 (A0A370HMZ1), DES45_105308 (A0A370HPG2)
  2-phosphoglycolate + H2O = glycolate + phosphate [RHEA:14369]
